Lipopolysaccharide biosynthesis in Sphingobacterium siyangense

Class: Bacterial outer membrane biogenesis. Proteins placed by automatic annotation (unreviewed entries).

Member: 3-deoxy-8-phosphooctulonate synthase (EC 2.5.1.55). Genes: BCY89_05015 (A0A420FVN4)
  D-arabinose 5-phosphate + phosphoenolpyruvate + H2O = 3-deoxy-alpha-D-manno-2-octulosonate-8-phosphate + phosphate [RHEA:14053]
